One subsystem of AGORA2 Bacteroides cellulosilyticus ERR2221326, a genome-scale metabolic model of Bacteroides cellulosilyticus ERR2221326, version 2.01: 5 reactions and 4 genes.

1. L,L-diaminopimelate aminotransferase, EC 2.6.1.83
   LL-2,6-Diaminoheptanedioate + 2-Oxoglutarate <=> L-glutamate + H2O + H+ + 2,3,4,5-Tetrahydrodipicolinate  (cytosol)
   Genes: ERR2221326.contigs.RAST.CDS.2938
   MetaNetX MNXR33992

2. diaminopimelate epimerase, EC 5.1.1.7
   LL-2,6-Diaminoheptanedioate <=> meso-2,6-Diaminoheptanedioate  (cytosol)
   Genes: ERR2221326.contigs.RAST.CDS.2939
   MetaNetX MNXR1432

3. diaminopimelate decarboxylase, EC 4.1.1.20
   meso-2,6-Diaminoheptanedioate + H+ => CO2 + L-lysine  (cytosol)
   Genes: ERR2221326.contigs.RAST.CDS.4250
   MetaNetX MNXR1430

4. Lysine 2,3-aminomutase (EC 5.4.3.2)
   L-lysine <=> (3S)-3,6-Diaminohexanoate  (cytosol)
   Genes: ERR2221326.contigs.RAST.CDS.479
   MetaNetX MNXR3345

5. L-2-Amino-6-oxopimelate conversion to 2,3,4,5-Tetrahydrodipicolinate (spontaneous)
   L-2-Amino-6-oxopimelate => H2O + H+ + 2,3,4,5-Tetrahydrodipicolinate  (cytosol)
   MetaNetX MNXR15641

Genes: ERR2221326.contigs.RAST.CDS.2938, ERR2221326.contigs.RAST.CDS.4250, ERR2221326.contigs.RAST.CDS.2939, ERR2221326.contigs.RAST.CDS.479

Subsystem: Lysine metabolism